Pathway: Styrene degradation - Chromobacterium subtsugae
KEGG pathway csut00643
Organism: Chromobacterium subtsugae (Prokaryotes > Bacteria > Betaproteobacteria > Chromobacterium)
The steps and any description are KEGG's general ones. This genome's genes are matched to them by orthology.
Only part of this genome's gene assignments is listed here.
Class: Metabolism > Xenobiotics biodegradation and metabolism

Reactions
- 4-Maleylacetoacetate <=> 4-Fumarylacetoacetate (R03181, EC 5.2.1.2). Catalysed by maleylacetoacetate isomerase: maiA (U6115_19865).
- 3-Vinylcatechol => 2-Hydroxy-6-oxoocta-2,4,7-trienoate. 3-Vinylcatechol + Oxygen <=> 2-Hydroxy-6-oxoocta-2,4,7-trienoate (R05404, EC 1.13.11.2). Catalysed by catechol 2,3-dioxygenase: U6115_10305.
